Spermidine biosynthesis in Neisseria dentiae

Class: Amine and polyamine biosynthesis. Proteins placed by automatic annotation (unreviewed entries).

Sub-pathway: spermidine from putrescine
Step 1 of 1: spermidine synthase (EC 2.5.1.16). Genes: speE (BWD09_00105, A0A1X3DFX2)
  S-adenosyl 3-(methylsulfanyl)propylamine + putrescine = S-methyl-5'-thioadenosine + spermidine + H(+) [RHEA:12721]
